# Sesquiterpenoid and triterpenoid biosynthesis - Galdieria sulphuraria
KEGG pathway gsl00909
Organism: Galdieria sulphuraria (Eukaryotes > Plants > Red algae > Bangiophyceae)
Projected from a reference pathway through KEGG orthologs, so not all of it need apply to this organism.
Class: Metabolism > Metabolism of terpenoids and polyketides

Sesquiterpenoids (C15 terpenoids) are a group of terpenoids consisting of three isoprene units. They are derive from farnesyl diphosphate (FPP) and can be cyclized to produce various skeletal structures. Sesquiterpenoid biosynthesis begins with the loss of diphosphate from FPP under the action of sesquiterpene synthesis enzymes, generating an allylic cation that is highly susceptible to intramolecular attacks. Cyclization of the farnesyl cation may take place onto either of the remaining double bonds with the result that 6-, 10-, or 11-membered rings may be formed. Many sesquiterpenoids have been isolated from plants, fungi, marine organisms, and Streptomyces species. This map shows a few examples of acyclic and cyclic sesquiterpenoids.

## Reactions
  trans,trans-Farnesyl diphosphate => Presqualene diphosphate. 2 trans,trans-Farnesyl diphosphate <=> Diphosphate + Presqualene diphosphate (R00702, EC 2.5.1.21). Catalysed by farnesyl-diphosphate farnesyltransferase: Gasu_00950.
  Presqualene diphosphate => Squalene. Presqualene diphosphate + NADPH + H+ <=> Diphosphate + Squalene + NADP+ (R02872, EC 2.5.1.21). Catalysed by farnesyl-diphosphate farnesyltransferase: Gasu_00950.
  Squalene => (S)-2,3-Epoxysqualene. Squalene + Oxygen + [Reduced NADPH---hemoprotein reductase] <=> (S)-2,3-Epoxysqualene + [Oxidized NADPH---hemoprotein reductase] + H2O (R02874, EC 1.14.14.17). Catalysed by squalene monooxygenase: Gasu_30550.
